# Ubiquinone and other terpenoid-quinone biosynthesis - Streptomyces koelreuteriae
KEGG pathway skg00130
Organism: Streptomyces koelreuteriae (Prokaryotes > Bacteria > Actinomycetota > Streptomyces)
Projected from a reference pathway through KEGG orthologs, so not all of it need apply to this organism.
Class: Metabolism > Metabolism of cofactors and vitamins

Ubiquinone (UQ), also called coenzyme Q, and plastoquinone (PQ) are electron carriers in oxidative phosphorylation and photosynthesis, respectively. The quinoid nucleus of ubiquinone is derived from the shikimate pathway; 4-hydroxybenzoate is directly formed from chorismate in bacteria, while it can be formed from either chorismate or tyrosine in yeast. The following biosynthesis of terpenoid moiety involves reactions of prenylation, decarboxylation, and three hydroxylations alternating with three methylations. The order of these reactions are somewhat different between bacteria and yeast. Phylloquinone (vitamin K1), menaquinone (vitamin K2), and tocopherol (vitamin E) are fat-soluble vitamins. Phylloquinone is a compound present in all photosynthetic plants serving as a cofactor for photosystem I-mediated electron transport. Menaquinone is an obligatory component of the electron-transfer pathway in bacteria.

## Menaquinone biosynthesis, futalosine pathway (module M00930, complete in this genome)
1. Chorismate => 3-[(1-Carboxyvinyl)oxy]benzoate. Chorismate <=> 3-[(1-Carboxyvinyl)oxy]benzoate + H2O (R10666, EC 4.2.1.151). Catalysed by chorismate dehydratase: KJK29_15120.
2. 3-[(1-Carboxyvinyl)oxy]benzoate => 6-Amino-6-deoxyfutalosine. S-Adenosyl-L-methionine + 3-[(1-Carboxyvinyl)oxy]benzoate + H2O <=> 6-Amino-6-deoxyfutalosine + L-Methionine + HCO3- (R10667, EC 2.5.1.120). Catalysed by aminodeoxyfutalosine synthase: mqnE (KJK29_15195).
3. 6-Amino-6-deoxyfutalosine => Futalosine. 6-Amino-6-deoxyfutalosine + H2O <=> Futalosine + Ammonia (R10695, EC 3.5.4.40). Catalysed by aminodeoxyfutalosine deaminase: KJK29_09320.
4. Futalosine => Dehypoxanthine futalosine. Futalosine + H2O <=> Dehypoxanthine futalosine + Hypoxanthine (R08587, EC 3.2.2.26). Catalysed by futalosine hydrolase: KJK29_21005.
5. Dehypoxanthine futalosine => Cyclic dehypoxanthine futalosine. Dehypoxanthine futalosine + S-Adenosyl-L-methionine <=> Cyclic dehypoxanthine futalosine + 5'-Deoxyadenosine + L-Methionine (R08588, EC 1.21.98.1). Catalysed by cyclic dehypoxanthinyl futalosine synthase: mqnC (KJK29_14850).
6. Cyclic dehypoxanthine futalosine => 1,4-Dihydroxy-6-naphthoate. Cyclic dehypoxanthine futalosine <=> 1,4-Dihydroxy-6-naphthoate + Glycerone (R08589, EC 4.1.99.29). Catalysed by 5,8-dihydroxy-2-naphthoate synthase: KJK29_21000.

## Further reactions
  (1R,6R)-6-Hydroxy-2-succinylcyclohexa-2,4-diene-1-carboxylate => 2-Succinylbenzoate. 2-Succinylbenzoate + H2O <=> (1R,6R)-6-Hydroxy-2-succinylcyclohexa-2,4-diene-1-carboxylate (R04031, EC 4.2.1.113). Catalysed by o-succinylbenzoate synthase: menC (KJK29_03710).
  4-Hydroxybenzoate + all-trans-Polyprenyl diphosphate => 4-Hydroxy-3-polyprenylbenzoate. all-trans-Polyprenyl diphosphate + 4-Hydroxybenzoate <=> 4-Hydroxy-3-polyprenylbenzoate + Diphosphate (R05000, EC 2.5.1.39). Catalysed by 4-hydroxybenzoate polyprenyltransferase: KJK29_15215.
  2-Methoxy-6-all-trans-polyprenyl-1,4-benzoquinol => 5-Methoxy-2-methyl-3-(all-trans-polyprenyl)benzene-1,4-diol. S-Adenosyl-L-methionine + 2-Methoxy-6-all-trans-polyprenyl-1,4-benzoquinol <=> S-Adenosyl-L-homocysteine + 5-Methoxy-2-methyl-3-(all-trans-polyprenyl)benzene-1,4-diol (R09737, EC 2.1.1.201). Catalysed by demethylmenaquinone methyltransferase / 2-methoxy-6-polyprenyl-1,4-benzoquinol methylase: KJK29_14820.
  Demethylmenaquinol => Menaquinol. Demethylmenaquinol + S-Adenosyl-L-methionine <=> Menaquinol + S-Adenosyl-L-homocysteine (R09736, EC 2.1.1.163). Catalysed by demethylmenaquinone methyltransferase / 2-methoxy-6-polyprenyl-1,4-benzoquinol methylase: KJK29_14820.
  4-Hydroxy-3-polyprenylbenzoate => 2-Polyprenylphenol. 2-Polyprenylphenol + CO2 <=> 4-Hydroxy-3-polyprenylbenzoate (R04985, EC 4.1.1.98). Catalysed by 4-hydroxy-3-polyprenylbenzoate decarboxylase: KJK29_15220; flavin prenyltransferase: KJK29_15205.
  Phylloquinone => Phylloquinol. Phylloquinone + NADH + H+ <=> Phylloquinol + NAD+ (R03816, EC 1.6.5.2). Catalysed by NAD(P)H dehydrogenase (quinone): KJK29_14560.
  Menaquinone => Menaquinol. Menaquinone + H+ + NADH <=> Menaquinol + NAD+ (R02964, EC 1.6.5.2). Catalysed by NAD(P)H dehydrogenase (quinone): KJK29_14560.
  3-(4-Hydroxyphenyl)pyruvate => Homogentisate. 3-(4-Hydroxyphenyl)pyruvate + Oxygen <=> Homogentisate + CO2 (R02521, EC 1.13.11.27). Catalysed by 4-hydroxyphenylpyruvate dioxygenase: hppD (KJK29_23410).
  2-Polyprenyl-6-methoxy-1,4-benzoquinone + S-Adenosyl-L-methionine <=> 2-Polyprenyl-3-methyl-6-methoxy-1,4-benzoquinone + S-Adenosyl-L-homocysteine (R08774). Catalysed by demethylmenaquinone methyltransferase / 2-methoxy-6-polyprenyl-1,4-benzoquinol methylase: KJK29_14820.

## Modules complete in this genome
  Menaquinone biosynthesis, futalosine pathway (M00930)
